AMP biosynthesis via de novo pathway in Gracilibacillus oryzae

Class: Purine metabolism. Proteins placed by automatic annotation (unreviewed entries).

Sub-pathway: AMP from IMP
Step 1 of 2: adenylosuccinate synthase (EC 6.3.4.4). Genes: purA (F9U64_10060, A0A7C8GTP7)
  IMP + L-aspartate + GTP = N(6)-(1,2-dicarboxyethyl)-AMP + GDP + phosphate + 2 H(+) [RHEA:15753]
Step 2 of 2: adenylosuccinate lyase (EC 4.3.2.2). Genes: purB (F9U64_14670, A0A7C8L2H1)
  N(6)-(1,2-dicarboxyethyl)-AMP = fumarate + AMP [RHEA:16853]
  (2S)-2-[5-amino-1-(5-phospho-beta-D-ribosyl)imidazole-4-carboxamido]succinate = 5-amino-1-(5-phospho-beta-D-ribosyl)imidazole-4-carboxamide + fumarate [RHEA:23920]
